One subsystem of EMBL GEMs Bacillus coagulans DSM 1 ATCC 7050, a genome-scale metabolic model of Bacillus coagulans DSM 1 ATCC 7050: 21 reactions and 14 genes.
The model file names no subsystems; reactions are grouped by the subsystem or pathway that their identifiers have in BiGG, VMH, KEGG or MetaCyc, so a group may be only a fragment of its pathway.

reaction | equation | compartment | EC | gene rule | PMID
Homoserine O trans acetylase | Acetyl-CoA + L-Homoserine ⇌ Coenzyme A + O Acetyl L homoserine | cytosol | 2.3.1.31 | metA or BF29_RS15590 | -
O acetylhomoserine  thiol  lyase | Hydrogen sulfide + O Acetyl L homoserine → Acetate + H+ + L-Homocysteine | cytosol | 2.5.1.49 | BF29_RS15590 | -
Homocysteine S-methyltransferase | S-Adenosyl-L-methionine + L-Homocysteine → S-Adenosyl-L-homocysteine + H+ + L-Methionine | cytosol | 2.1.1.10 | WP_029713834.1 | -
S-adenosylhomocysteine nucleosidase | S-Adenosyl-L-homocysteine + H2O → Adenine + S-Ribosyl-L-homocysteine | cytosol | 3.2.2.9 | mtnN | -
S-ribosylhomocysteine cleavage enzyme | S-Ribosyl-L-homocysteine → 4,5-dihydroxy-2,3-pentanedione + L-Homocysteine | cytosol | 4.4.1.21 | BF29_RS07795 | -
4,5-dihydroxy-2,3-pentanedione cyclization (spontaneous) | 4,5-dihydroxy-2,3-pentanedione → H2O + 4-hydroxy-5-methyl-3(2H)-furanone | cytosol | - | none (spontaneous) | -
Methionine synthase | 5-Methyltetrahydrofolate + L-Homocysteine → H+ + L-Methionine + 5,6,7,8-Tetrahydrofolate | cytosol | 2.1.1.13 | BF29_RS07530 or metE or metH | -
Methionine adenosyltransferase | ATP + H2O + L-Methionine → S-Adenosyl-L-methionine + Phosphate + Diphosphate | cytosol | 2.5.1.6 | metK | -
Cytosine 5 methyltransferase | S-Adenosyl-L-methionine + Cytosine ⇌ S-Adenosyl-L-homocysteine + H+ + 5-Methylcytosine | cytosol | 2.1.1.37 | - | -
Methionine g lyase | H2O + L-Methionine → 2-Oxobutanoate + Ammonium + Methanethiol | cytosol | 4.4.1.11 | BF29_RS01315 | -
Methionine oxidation (spontaneous) | Hydrogen peroxide + L-Methionine → H2O + L-Methionine Sulfoxide | cytosol | - | none (spontaneous) | -
L-methionine-S-oxide reductase | L-Methionine Sulfoxide + Reduced thioredoxin → H2O + L-Methionine + Oxidized thioredoxin | cytosol | 1.8.4.14 | msrB | -
Methionine oxidation 2 (spontaneous) | Hydrogen peroxide + L-Methionine → H2O + L-methionine-R-sulfoxide | cytosol | - | none (spontaneous) | -
L-methionine-R-sulfoxide reductase | L-methionine-R-sulfoxide + Reduced thioredoxin → H2O + L-Methionine + Oxidized thioredoxin | cytosol | 1.8.4.14 | msrB | -
METS | 5-Methyltetrahydrofolate + L-Homocysteine → L-Methionine + 5,6,7,8-Tetrahydrofolate | cytosol | 2.1.1.13 | BF29_RS07530 | -
Homoserine O-succinyltransferase | L-Homoserine + Succinyl-CoA → Coenzyme A + O-Succinyl-L-homoserine | cytosol | 2.3.1.46 | metA | -
O-succinylhomoserine lyase (L-cysteine) | L-Cysteine + O-Succinyl-L-homoserine → L-Cystathionine + H+ + Succinate | cytosol | 2.5.1.48 | BF29_RS15590 | -
Cystathionine b-lyase | L-Cystathionine + H2O → L-Homocysteine + Ammonium + Pyruvate | cytosol | 4.4.1.8 | BF29_RS13370 | -
O succinylhomoserine lyase  H2S | Hydrogen sulfide + O-Succinyl-L-homoserine → L-Homocysteine + Succinate | cytosol | 2.5.1.-, 2.5.1.48 | BF29_RS14595 | -
O-succinylhomoserine lyase (H2S) | Hydrogen sulfide + O-Succinyl-L-homoserine → H+ + L-Homocysteine + Succinate | cytosol | 2.5.1.48 | BF29_RS15590 | -
O succinylhomoserine lyase  elimination   reversible | H2O + O-Succinyl-L-homoserine → 2-Oxobutanoate + H+ + Ammonium + Succinate | cytosol | 4.2.99.9 | BF29_RS14595 or BF29_RS07785 | -

Subsystem: Methionine Metabolism